Pantothenate and CoA biosynthesis - Nitrososphaera viennensis
KEGG pathway nvn00770
Organism: Nitrososphaera viennensis (Prokaryotes > Archaea > Nitrososphaerota > Nitrososphaera)
Derived from the reference map by orthology, which does not show that the pathway is active here.
Class: Metabolism > Metabolism of cofactors and vitamins

## Coenzyme A biosynthesis, archaea, 2-oxoisovalerate => 4-phosphopantoate => CoA (module M00914, partly present)
Step 1: 3-Methyl-2-oxobutanoic acid => 2-Dehydropantoate. 5,10-Methylenetetrahydrofolate + 3-Methyl-2-oxobutanoic acid + H2O <=> Tetrahydrofolate + 2-Dehydropantoate (R01226, EC 2.1.2.11). Catalysed by 3-methyl-2-oxobutanoate hydroxymethyltransferase: panB (NVIE_011910).
Step 2: 2-Dehydropantoate <=> (R)-Pantoate. Reaction R02472. No gene is listed for this step.
Step 3: (R)-Pantoate => (R)-4-Phosphopantoate. ATP + (R)-Pantoate <=> ADP + (R)-4-Phosphopantoate (R09378, EC 2.7.1.169). Catalysed by pantoate kinase: NVIE_011890.
Step 4: (R)-4-Phosphopantoate => D-4'-Phosphopantothenate. ATP + (R)-4-Phosphopantoate + beta-Alanine <=> AMP + Diphosphate + D-4'-Phosphopantothenate (R09379, EC 6.3.2.36). Catalysed by 4-phosphopantoate---beta-alanine ligase: NVIE_011900.
Step 5: D-4'-Phosphopantothenate => (R)-4'-Phosphopantothenoyl-L-cysteine. CTP + D-4'-Phosphopantothenate + L-Cysteine <=> CMP + Diphosphate + (R)-4'-Phosphopantothenoyl-L-cysteine (R04231, EC 6.3.2.5). Catalysed by phosphopantothenoylcysteine decarboxylase / phosphopantothenate---cysteine ligase: coaBC (NVIE_011920).
Step 6: (R)-4'-Phosphopantothenoyl-L-cysteine => Pantetheine 4'-phosphate. (R)-4'-Phosphopantothenoyl-L-cysteine <=> Pantetheine 4'-phosphate + CO2 (R03269, EC 4.1.1.36). Catalysed by phosphopantothenoylcysteine decarboxylase / phosphopantothenate---cysteine ligase: coaBC.
Step 7: Pantetheine 4'-phosphate <=> Dephospho-CoA. ATP + Pantetheine 4'-phosphate <=> Diphosphate + Dephospho-CoA (R03035, EC 2.7.7.3). Catalysed by pantetheine-phosphate adenylyltransferase: coaD (NVIE_000370).
Step 8: Dephospho-CoA => CoA. GTP + Dephospho-CoA <=> GDP + CoA (R12608, EC 2.7.1.237). Catalysed by GTP-dependent dephospho-CoA kinase: NVIE_003780.

## Further reactions
L-Valine <=> 3-Methyl-2-oxobutanoic acid. L-Valine + 2-Oxoglutarate <=> 3-Methyl-2-oxobutanoic acid + L-Glutamate (R01214, EC 2.6.1.42). Catalysed by branched-chain amino acid aminotransferase: ilvE1 (NVIE_007650), ilvE2 (NVIE_021120).
Pyruvate => (S)-2-Acetolactate. (S)-2-Acetolactate + CO2 <=> 2 Pyruvate (R00226, EC 2.2.1.6). Catalysed by acetolactate synthase I/II/III large subunit: ilvB (NVIE_008560); acetolactate synthase I/III small subunit: ilvH (NVIE_008570).
(S)-2-Acetolactate => (R)-2,3-Dihydroxy-3-methylbutanoate. (R)-2,3-Dihydroxy-3-methylbutanoate + NADP+ <=> (S)-2-Acetolactate + NADPH + H+ (R04439, EC 1.1.1.86). Catalysed by ketol-acid reductoisomerase: ilvC (NVIE_028650).
(R)-2,3-Dihydroxy-3-methylbutanoate => 3-Methyl-2-oxobutanoic acid. (R)-2,3-Dihydroxy-3-methylbutanoate <=> 3-Methyl-2-oxobutanoic acid + H2O (R04441, EC 4.2.1.9). Catalysed by dihydroxy-acid dehydratase: ilvD (NVIE_004760).
5,6-Dihydrouracil => 3-Ureidopropionate. 5,6-Dihydrouracil + H2O <=> 3-Ureidopropionate (R02269, EC 3.5.2.2). Catalysed by dihydropyrimidinase: NVIE_001640.

## Modules complete in this genome
Valine/isoleucine biosynthesis, pyruvate => valine / 2-oxobutanoate => isoleucine (M00019)
